Organism: Zostera marina
Source: MapMan bin assignment (PLAZA 5.0)

Genes assigned to this bin (2):
- Zosma01g19940
- Zosma01g19910

MapMan bin: Protein biosynthesis > translation elongation > eEF2 mRNA-translocation factor activity > mRNA-translocation factor (eEF2)
Identifier: 17.5.2.1
Parent bin: Protein biosynthesis > translation elongation > eEF2 mRNA-translocation factor activity
